DNA replication in Pseudomonas rhizosphaerae

Class: Genetic information processing. Proteins placed by automatic annotation (unreviewed entries).

Member: ribonucleoside-diphosphate reductase (EC 1.17.4.1). Genes: LT40_00065 (A0A089YHR0), LT40_04745 (A0A089YMF7)
  a 2'-deoxyribonucleoside 5'-diphosphate + [thioredoxin]-disulfide + H2O = a ribonucleoside 5'-diphosphate + [thioredoxin]-dithiol [RHEA:23252]
